Siroheme biosynthesis in Peptoniphilus duerdenii ATCC BAA-1640

Class: Porphyrin-containing compound metabolism. Proteins placed by automatic annotation (unreviewed entries).

Other members. Genes: HMPREF9225_1786 (E0NNP7)
